# Oxidative phosphorylation - Methanoculleus receptaculi
KEGG pathway mrc00190
Organism: Methanoculleus receptaculi (Prokaryotes > Archaea > Methanobacteriota > Methanoculleus)
Projected from a reference pathway through KEGG orthologs, so not all of it need apply to this organism.
Class: Metabolism > Energy metabolism

Genes:
* R6Y96_02090: ATP synthase subunit
* R6Y96_02085: ATP synthase subunit
* R6Y96_02100: V-type ATP synthase subunit

Modules complete in this genome:
* V/A-type ATPase, prokaryotes (M00159)
